L-isoleucine biosynthesis in Idiomarina ramblicola

Class: Amino-acid biosynthesis. Proteins placed by automatic annotation (unreviewed entries).

Sub-pathway: L-isoleucine from 2-oxobutanoate
Step 4 of 4: branched-chain-amino-acid transaminase (EC 2.6.1.42). Genes: CWI78_02025 (A0A432Z5T0)
  L-isoleucine + 2-oxoglutarate = (S)-3-methyl-2-oxopentanoate + L-glutamate [RHEA:24801]
  L-leucine + 2-oxoglutarate = 4-methyl-2-oxopentanoate + L-glutamate [RHEA:18321]
  L-valine + 2-oxoglutarate = 3-methyl-2-oxobutanoate + L-glutamate [RHEA:24813]
